Oxidative phosphorylation - Halarcobacter ebronensis
KEGG pathway hebr00190
Organism: Halarcobacter ebronensis (Prokaryotes > Bacteria > Campylobacterota > Halarcobacter)
Genes are placed on KEGG's reference pathway by orthology. The organism may not use every step.
Class: Metabolism > Energy metabolism

## Reactions
  Ubiquinone + NADH + H+ => Ubiquinol + NAD+. Ubiquinone + NADH + H+ + 4 H+ <=> Ubiquinol + NAD+ + 4 H+ (R11945, EC 7.1.1.2). Catalysed by NADH-quinone oxidoreductase subunit A: nuoA (AEBR_2561), nuoA2 (AEBR_2901); NADH-quinone oxidoreductase subunit B: nuoB (AEBR_2562), nuoB2 (AEBR_2900); NADH-quinone oxidoreductase subunit C: nuoC2 (AEBR_2899).

## Modules complete in this genome
  Cytochrome c oxidase, cbb3-type (M00156)
  NADH:quinone oxidoreductase, prokaryotes (M00144)
  Cytochrome bc1 complex respiratory unit (M00151)
  F-type ATPase, prokaryotes and chloroplasts (M00157)
